CMP-3-deoxy-D-manno-octulosonate biosynthesis in Tenacibaculum singaporense

Class: Nucleotide-sugar biosynthesis. Proteins placed by automatic annotation (unreviewed entries).

Sub-pathway: CMP-3-deoxy-D-manno-octulosonate from 3-deoxy-D-manno-octulosonate and CTP
Step 1 of 1: 3-deoxy-manno-octulosonate cytidylyltransferase (EC 2.7.7.38). Genes: kdsB (D6T69_11585, A0A3S8R8Y8)
  3-deoxy-alpha-D-manno-oct-2-ulosonate + CTP = CMP-3-deoxy-beta-D-manno-octulosonate + diphosphate [RHEA:23448]
